Leucopelargonidin and leucocyanidin biosynthesis

Organism: Cannabis sativa subsp. indica
Source: Plant Reactome R-CSK-1119415

Inferred computationally, by protein orthology, from the curated rice pathway; names of forms and residue numbers follow that pathway's proteins.

Parent pathway: Secondary metabolism

Steps (the source gives no order):

(1) dihydrokaempferol + NADPH + H+ + O2 -> dihydroquercetin + NADP+ + H2O
Reaction: dihydrokaempferol + NADPH + H+ + O2 → dihydroquercetin + NADP+ + H2O
Compartment: cytosol
Enzyme or catalyst: Homologues of flavonoid-3-hydroxylase (LOC_OS10G16974.1), flavonoid 3'-monooxygenase activity (EC 1.14.14.82)
Where:
  dihydroquercetin = (+)-taxifolin
  Homologues of flavonoid-3-hydroxylase (LOC_OS10G16974.1) = any of PK02980.1, PK05650.1

(2) eriodictyol+O2+alpha-ketoglutarate->dihydroquercetin+CO2+succinate
Reaction: eriodictyol + O2 + 2OG → dihydroquercetin + CO2 + SUCCA
Compartment: cytosol
Enzyme or catalyst: Homologues of Flavanone-3-hydroxylase, putative (LOC_Os04g56700.1), flavanone 3-dioxygenase activity (EC 1.14.11.9)
Where:
  2OG = 2-oxoglutarate(2-)
  SUCCA = succinate(2-)
  Homologues of Flavanone-3-hydroxylase, putative (LOC_Os04g56700.1) = any of PK18994.1, PK12191.1

Participating genes (4): PK02980.1, PK05650.1, PK12191.1, PK18994.1